Organism: Prochlorococcus marinus str. MIT 9313. Proteins placed by automatic annotation (unreviewed entries).

Sub-pathway: (R)-lactate from methylglyoxal
Step 1 of 2: lactoylglutathione lyase (EC 4.4.1.5). Genes: gloA (PMT_2084, Q7TUK6)
  (R)-S-lactoylglutathione = methylglyoxal + glutathione [RHEA:19069]

Pathway: methylglyoxal degradation (secondary metabolite metabolism) in Prochlorococcus marinus str. MIT 9313.
